Purine metabolism - Laceyella sacchari
KEGG pathway lfb00230
Organism: Laceyella sacchari (Prokaryotes > Bacteria > Bacilli > Laceyella)
Genes are placed on KEGG's reference pathway by orthology. The organism may not use every step.
Class: Metabolism > Nucleotide metabolism

De novo purine biosynthesis, PRPP + glutamine => IMP (module M00048, complete in this genome):
1. 5-Phospho-alpha-D-ribose 1-diphosphate + L-Glutamine => 5-Phosphoribosylamine. 5-Phosphoribosylamine + Diphosphate + L-Glutamate <=> L-Glutamine + 5-Phospho-alpha-D-ribose 1-diphosphate + H2O (R01072, EC 2.4.2.14). Catalysed by amidophosphoribosyltransferase: C1X05_02125.
2. 5-Phosphoribosylamine => 5'-Phosphoribosylglycinamide. ATP + 5-Phosphoribosylamine + Glycine <=> ADP + Orthophosphate + 5'-Phosphoribosylglycinamide (R04144, EC 6.3.4.13). Catalysed by phosphoribosylamine---glycine ligase: C1X05_02150.
3. 5'-Phosphoribosylglycinamide => 5'-Phosphoribosyl-N-formylglycinamide. 10-Formyltetrahydrofolate + 5'-Phosphoribosylglycinamide <=> Tetrahydrofolate + 5'-Phosphoribosyl-N-formylglycinamide (R04325, EC 2.1.2.2). Catalysed by phosphoribosylglycinamide formyltransferase 1: C1X05_02135.
4. 5'-Phosphoribosyl-N-formylglycinamide => 2-(Formamido)-N1-(5'-phosphoribosyl)acetamidine. ATP + 5'-Phosphoribosyl-N-formylglycinamide + L-Glutamine + H2O <=> ADP + Orthophosphate + 2-(Formamido)-N1-(5'-phosphoribosyl)acetamidine + L-Glutamate (R04463, EC 6.3.5.3). Catalysed by phosphoribosylformylglycinamidine synthase subunit PurS: C1X05_02110; phosphoribosylformylglycinamidine synthase subunit PurQ / glutaminase: C1X05_02115; phosphoribosylformylglycinamidine synthase subunit PurL: C1X05_02120.
5. 2-(Formamido)-N1-(5'-phosphoribosyl)acetamidine => Aminoimidazole ribotide. ATP + 2-(Formamido)-N1-(5'-phosphoribosyl)acetamidine <=> ADP + Orthophosphate + Aminoimidazole ribotide (R04208, EC 6.3.3.1). Catalysed by phosphoribosylformylglycinamidine cyclo-ligase: C1X05_02130.
6. Aminoimidazole ribotide => 5-Carboxyamino-1-(5-phospho-D-ribosyl)imidazole. ATP + Aminoimidazole ribotide + HCO3- <=> ADP + Orthophosphate + 5-Carboxyamino-1-(5-phospho-D-ribosyl)imidazole (R07404, EC 6.3.4.18). Catalysed by 5-(carboxyamino)imidazole ribonucleotide synthase: C1X05_02095.
7. 5-Carboxyamino-1-(5-phospho-D-ribosyl)imidazole <=> 1-(5-Phospho-D-ribosyl)-5-amino-4-imidazolecarboxylate (R07405, EC 5.4.99.18). Catalysed by 5-(carboxyamino)imidazole ribonucleotide mutase: purE (C1X05_02090).
8. 1-(5-Phospho-D-ribosyl)-5-amino-4-imidazolecarboxylate <=> 1-(5'-Phosphoribosyl)-5-amino-4-(N-succinocarboxamide)-imidazole. ATP + 1-(5-Phospho-D-ribosyl)-5-amino-4-imidazolecarboxylate + L-Aspartate <=> ADP + Orthophosphate + 1-(5'-Phosphoribosyl)-5-amino-4-(N-succinocarboxamide)-imidazole (R04591, EC 6.3.2.6). Catalysed by phosphoribosylaminoimidazole-succinocarboxamide synthase: C1X05_02105.
9. 1-(5'-Phosphoribosyl)-5-amino-4-(N-succinocarboxamide)-imidazole <=> 1-(5'-Phosphoribosyl)-5-amino-4-imidazolecarboxamide. 1-(5'-Phosphoribosyl)-5-amino-4-(N-succinocarboxamide)-imidazole <=> Fumarate + 1-(5'-Phosphoribosyl)-5-amino-4-imidazolecarboxamide (R04559, EC 4.3.2.2). Catalysed by adenylosuccinate lyase: C1X05_02100.
10. 1-(5'-Phosphoribosyl)-5-amino-4-imidazolecarboxamide => 1-(5'-Phosphoribosyl)-5-formamido-4-imidazolecarboxamide. 10-Formyltetrahydrofolate + 1-(5'-Phosphoribosyl)-5-amino-4-imidazolecarboxamide <=> Tetrahydrofolate + 1-(5'-Phosphoribosyl)-5-formamido-4-imidazolecarboxamide (R04560, EC 2.1.2.3). Catalysed by phosphoribosylaminoimidazolecarboxamide formyltransferase / IMP cyclohydrolase: purH (C1X05_02140).
11. 1-(5'-Phosphoribosyl)-5-formamido-4-imidazolecarboxamide <=> IMP. IMP + H2O <=> 1-(5'-Phosphoribosyl)-5-formamido-4-imidazolecarboxamide (R01127, EC 3.5.4.10). Catalysed by phosphoribosylaminoimidazolecarboxamide formyltransferase / IMP cyclohydrolase: purH.

Guanine ribonucleotide biosynthesis, IMP => GDP,GTP (module M00050, complete in this genome):
1. IMP => Xanthosine 5'-phosphate. IMP + NAD+ + H2O <=> Xanthosine 5'-phosphate + NADH + H+ (R01130, EC 1.1.1.205). Catalysed by IMP dehydrogenase: C1X05_00045.
2. Xanthosine 5'-phosphate => GMP. ATP + Xanthosine 5'-phosphate + Ammonia <=> AMP + Diphosphate + GMP (R01230, EC 6.3.5.2). Catalysed by GMP synthase (glutamine-hydrolysing): C1X05_02005. Alternatively: ATP + Xanthosine 5'-phosphate + L-Glutamine + H2O <=> AMP + Diphosphate + GMP + L-Glutamate (R01231, EC 6.3.5.2). Catalysed by GMP synthase (glutamine-hydrolysing): C1X05_02005.
3. GMP <=> GDP. ATP + GMP <=> ADP + GDP (R00332, EC 2.7.4.8). Catalysed by guanylate kinase: C1X05_11060.
4. GDP <=> GTP. ATP + GDP <=> ADP + GTP (R00330, EC 2.7.4.6). Catalysed by nucleoside-diphosphate kinase: C1X05_07500.

Adenine ribonucleotide biosynthesis, IMP => ADP,ATP (module M00049, complete in this genome):
1. IMP => N6-(1,2-Dicarboxyethyl)-AMP. GTP + IMP + L-Aspartate <=> GDP + Orthophosphate + N6-(1,2-Dicarboxyethyl)-AMP (R01135, EC 6.3.4.4). Catalysed by adenylosuccinate synthase: C1X05_16535.
2. N6-(1,2-Dicarboxyethyl)-AMP => AMP. N6-(1,2-Dicarboxyethyl)-AMP <=> Fumarate + AMP (R01083, EC 4.3.2.2). Catalysed by adenylosuccinate lyase: C1X05_02100.
3. AMP <=> ADP. ATP + AMP <=> 2 ADP (R00127, EC 2.7.4.3). Catalysed by adenylate kinase: C1X05_01425.
4. ADP <=> ATP. ATP + NDP <=> ADP + Nucleoside triphosphate (R00331, EC 2.7.4.6). Catalysed by nucleoside-diphosphate kinase: C1X05_07500.

Deoxyribonucleotide biosynthesis, ADP/GDP/CDP/UDP => dATP/dGTP/dCTP/dUTP (module M00053, complete in this genome):
1. ADP => dADP. dADP + Thioredoxin disulfide + H2O <=> Thioredoxin + ADP (R02017, EC 1.17.4.1). Catalysed by ribonucleoside-diphosphate reductase alpha chain: C1X05_08250; ribonucleoside-diphosphate reductase beta chain: C1X05_04530, C1X05_08255.
2. dADP <=> dATP. ATP + dADP <=> ADP + dATP (R01137, EC 2.7.4.6). Catalysed by nucleoside-diphosphate kinase: C1X05_07500.
3. New starting compound: GDP => dGDP. dGDP + Thioredoxin disulfide + H2O <=> GDP + Thioredoxin (R02019, EC 1.17.4.1). Catalysed by ribonucleoside-diphosphate reductase alpha chain: C1X05_08250; ribonucleoside-diphosphate reductase beta chain: C1X05_04530, C1X05_08255.
4. dGDP <=> dGTP. ATP + dGDP <=> ADP + dGTP (R01857, EC 2.7.4.6). Catalysed by nucleoside-diphosphate kinase: C1X05_07500.
5. New starting compound: CDP => dCDP. dCDP + Thioredoxin disulfide + H2O <=> Thioredoxin + CDP (R02024, EC 1.17.4.1). Catalysed by ribonucleoside-diphosphate reductase alpha chain: C1X05_08250; ribonucleoside-diphosphate reductase beta chain: C1X05_04530, C1X05_08255.
6. dCDP => dCTP. ATP + dCDP <=> ADP + dCTP (R02326, EC 2.7.4.6). Catalysed by nucleoside-diphosphate kinase: C1X05_07500.
7. New starting compound: UDP => dUDP. dUDP + Thioredoxin disulfide + H2O <=> Thioredoxin + UDP (R02018, EC 1.17.4.1). Catalysed by ribonucleoside-diphosphate reductase alpha chain: C1X05_08250; ribonucleoside-diphosphate reductase beta chain: C1X05_04530, C1X05_08255.
8. dUDP => dUTP. ATP + dUDP <=> ADP + dUTP (R02331, EC 2.7.4.6). Catalysed by nucleoside-diphosphate kinase: C1X05_07500.

Adenine ribonucleotide degradation, AMP => Urate (module M00958, partly present):
1. AMP => IMP. Reaction R00181. No gene is listed for this step.
2. IMP => Inosine. IMP + H2O <=> Inosine + Orthophosphate (R01126, EC 3.1.3.5). Catalysed by 5'-nucleotidase: C1X05_02775; 2',3'-cyclic-nucleotide 2'-phosphodiesterase / 3'-nucleotidase / 5'-nucleotidase: C1X05_12840.
3. From the substrate of step 1: AMP => Adenosine. AMP + H2O <=> Adenosine + Orthophosphate (R00183, EC 3.1.3.5). Catalysed by 5'-nucleotidase: C1X05_02775; 2',3'-cyclic-nucleotide 2'-phosphodiesterase / 3'-nucleotidase / 5'-nucleotidase: C1X05_12840.
4. Adenosine => Inosine. Adenosine + H2O <=> Inosine + Ammonia (R01560, EC 3.5.4.4). Catalysed by purine-nucleoside/S-methyl-5'-thioadenosine phosphorylase / adenosine deaminase: C1X05_11240.
5. Inosine <=> Hypoxanthine. Inosine + Orthophosphate <=> Hypoxanthine + alpha-D-Ribose 1-phosphate (R01863, EC 2.4.2.1). Catalysed by purine-nucleoside phosphorylase: C1X05_06850, C1X05_06855; purine-nucleoside/S-methyl-5'-thioadenosine phosphorylase / adenosine deaminase: C1X05_11240.
6. Hypoxanthine => Xanthine. Reaction R01768 or R01769. No gene is listed for this step.
7. Xanthine => Urate. Reaction R02103 or R02107. No gene is listed for this step.

Guanine ribonucleotide degradation, GMP => Urate (module M00959, partly present):
1. GMP => Guanosine. GMP + H2O <=> Guanosine + Orthophosphate (R01227, EC 3.1.3.5). Catalysed by 5'-nucleotidase: C1X05_02775; 2',3'-cyclic-nucleotide 2'-phosphodiesterase / 3'-nucleotidase / 5'-nucleotidase: C1X05_12840.
2. Guanosine <=> Guanine. Guanosine + Orthophosphate <=> Guanine + alpha-D-Ribose 1-phosphate (R02147, EC 2.4.2.1). Catalysed by purine-nucleoside phosphorylase: C1X05_06850, C1X05_06855; purine-nucleoside/S-methyl-5'-thioadenosine phosphorylase / adenosine deaminase: C1X05_11240.
3. Guanine => Xanthine. Reaction R01676. No gene is listed for this step.
4. Xanthine => Urate. Reaction R02103 or R02107. No gene is listed for this step.

Further reactions:
- D-Ribose 5-phosphate => 5-Phospho-alpha-D-ribose 1-diphosphate. ATP + D-Ribose 5-phosphate <=> AMP + 5-Phospho-alpha-D-ribose 1-diphosphate (R01049, EC 2.7.6.1). Catalysed by ribose-phosphate pyrophosphokinase: C1X05_00805.
- 1-(5'-Phosphoribosyl)-5-amino-4-imidazolecarboxamide <=> 5-Amino-4-imidazolecarboxyamide. 1-(5'-Phosphoribosyl)-5-amino-4-imidazolecarboxamide + Diphosphate <=> 5-Amino-4-imidazolecarboxyamide + 5-Phospho-alpha-D-ribose 1-diphosphate (R04378, EC 2.4.2.7). Catalysed by adenine phosphoribosyltransferase: C1X05_06275.
- Adenine => Hypoxanthine. Adenine + H2O <=> Hypoxanthine + Ammonia (R01244, EC 3.5.4.2). Catalysed by adenine deaminase: C1X05_02165.
- Hypoxanthine => IMP. IMP + Diphosphate <=> Hypoxanthine + 5-Phospho-alpha-D-ribose 1-diphosphate (R01132, EC 2.4.2.8). Catalysed by hypoxanthine phosphoribosyltransferase: hpt (C1X05_00905).
- Adenine <=> Deoxyadenosine. Deoxyadenosine + Orthophosphate <=> Adenine + 2-Deoxy-D-ribose 1-phosphate (R02557, EC 2.4.2.1). Catalysed by purine-nucleoside phosphorylase: C1X05_06850, C1X05_06855.
- dAMP <=> dADP. ATP + dAMP <=> ADP + dADP (R01547, EC 2.7.4.3). Catalysed by adenylate kinase: C1X05_01425.
- dAMP <=> Deoxyadenosine. dAMP + H2O <=> Deoxyadenosine + Orthophosphate (R02088, EC 3.1.3.5). Catalysed by 5'-nucleotidase: C1X05_02775; 2',3'-cyclic-nucleotide 2'-phosphodiesterase / 3'-nucleotidase / 5'-nucleotidase: C1X05_12840.
- Deoxyinosine <=> Hypoxanthine. Deoxyinosine + Orthophosphate <=> Hypoxanthine + 2-Deoxy-D-ribose 1-phosphate (R02748, EC 2.4.2.1). Catalysed by purine-nucleoside phosphorylase: C1X05_06850, C1X05_06855.
- AMP <=> Adenine. AMP + Diphosphate <=> Adenine + 5-Phospho-alpha-D-ribose 1-diphosphate (R00190, EC 2.4.2.7). Catalysed by adenine phosphoribosyltransferase: C1X05_06275.
- Adenosine <=> Adenine. Adenosine + Orthophosphate <=> Adenine + alpha-D-Ribose 1-phosphate (R01561, EC 2.4.2.1). Catalysed by purine-nucleoside phosphorylase: C1X05_06850, C1X05_06855; purine-nucleoside/S-methyl-5'-thioadenosine phosphorylase / adenosine deaminase: C1X05_11240.
- Xanthine => Xanthosine 5'-phosphate. Xanthosine 5'-phosphate + Diphosphate <=> Xanthine + 5-Phospho-alpha-D-ribose 1-diphosphate (R02142, EC 2.4.2.22, 2.4.2.8). Catalysed by hypoxanthine phosphoribosyltransferase: hpt; xanthine phosphoribosyltransferase: C1X05_09485.
- Xanthosine 5'-phosphate => Xanthosine. Xanthosine 5'-phosphate + H2O <=> Xanthosine + Orthophosphate (R02719, EC 3.1.3.5). Catalysed by 5'-nucleotidase: C1X05_02775; 2',3'-cyclic-nucleotide 2'-phosphodiesterase / 3'-nucleotidase / 5'-nucleotidase: C1X05_12840.
- Xanthosine <=> Xanthine. Xanthosine + Orthophosphate <=> Xanthine + alpha-D-Ribose 1-phosphate (R02297, EC 2.4.2.1). Catalysed by purine-nucleoside phosphorylase: C1X05_06850, C1X05_06855.
- Guanine => GMP. GMP + Diphosphate <=> Guanine + 5-Phospho-alpha-D-ribose 1-diphosphate (R01229, EC 2.4.2.22, 2.4.2.8). Catalysed by hypoxanthine phosphoribosyltransferase: hpt; xanthine phosphoribosyltransferase: C1X05_09485.
- dGTP => dGMP. dGTP + H2O <=> dGMP + Diphosphate (R01855, EC 3.6.1.-). Catalysed by XTP/dITP diphosphohydrolase: C1X05_05775, C1X05_15440.
- dGMP <=> Deoxyguanosine. dGMP + H2O <=> Deoxyguanosine + Orthophosphate (R01968, EC 3.1.3.5). Catalysed by 5'-nucleotidase: C1X05_02775; 2',3'-cyclic-nucleotide 2'-phosphodiesterase / 3'-nucleotidase / 5'-nucleotidase: C1X05_12840.
- dGMP <=> dGDP. ATP + dGMP <=> ADP + dGDP (R02090, EC 2.7.4.8). Catalysed by guanylate kinase: C1X05_11060.
- N6-Succino-2-amino-2'-deoxyadenylate => dZMP. N6-Succino-2-amino-2'-deoxyadenylate <=> dZMP + Fumarate (R12851, EC 4.3.2.2). Catalysed by adenylosuccinate lyase: C1X05_02100.
- dZMP => dZDP. dZMP + ATP <=> dZDP + ADP (R12852, EC 2.7.4.8). Catalysed by guanylate kinase: C1X05_11060.
- dZDP => dZTP. dZDP + ATP <=> dZTP + ADP (R12853, EC 2.7.4.6). Catalysed by nucleoside-diphosphate kinase: C1X05_07500.
- Deoxyguanosine <=> Guanine. Deoxyguanosine + Orthophosphate <=> Guanine + 2-Deoxy-D-ribose 1-phosphate (R01969, EC 2.4.2.1). Catalysed by purine-nucleoside phosphorylase: C1X05_06850, C1X05_06855.
- dGTP => Deoxyguanosine. dGTP + H2O <=> Deoxyguanosine + Triphosphate (R01856, EC 3.1.5.1). Catalysed by dGTPase: C1X05_06345.
- GTP => Guanosine 3'-diphosphate 5'-triphosphate. ATP + GTP <=> AMP + Guanosine 3'-diphosphate 5'-triphosphate (R00429, EC 2.7.6.5). Catalysed by GTP diphosphokinase / guanosine-3',5'-bis(diphosphate) 3'-diphosphatase: C1X05_12630.
- Guanosine 3',5'-bis(diphosphate) <=> GDP. Guanosine 3',5'-bis(diphosphate) + H2O <=> GDP + Diphosphate (R00336, EC 3.1.7.2). Catalysed by GTP diphosphokinase / guanosine-3',5'-bis(diphosphate) 3'-diphosphatase: C1X05_12630.
- IDP <=> ITP. ATP + IDP <=> ADP + ITP (R00722, EC 2.7.4.6). Catalysed by nucleoside-diphosphate kinase: C1X05_07500.
- ITP => IMP. ITP + H2O <=> IMP + Diphosphate (R00720, EC 3.6.1.66). Catalysed by XTP/dITP diphosphohydrolase: C1X05_05775, C1X05_15440.
- ADP-ribose => D-Ribose 5-phosphate. ADP-ribose + H2O <=> AMP + D-Ribose 5-phosphate (R01054, EC 3.6.1.13, 3.6.1.-). Catalysed by ADP-ribose diphosphatase: C1X05_06805.
- alpha-D-Ribose 1-phosphate <=> D-Ribose 5-phosphate (R01057, EC 5.4.2.7). Catalysed by phosphopentomutase: deoB (C1X05_06845).
- XTP => Xanthosine 5'-phosphate. XTP + H2O <=> Xanthosine 5'-phosphate + Diphosphate (R02720, EC 3.6.1.66). Catalysed by XTP/dITP diphosphohydrolase: C1X05_05775, C1X05_15440.
- dIDP <=> dITP. ATP + dIDP <=> ADP + dITP (R03530, EC 2.7.4.6). Catalysed by nucleoside-diphosphate kinase: C1X05_07500.
- dITP => 2'-Deoxyinosine 5'-phosphate. dITP + H2O <=> 2'-Deoxyinosine 5'-phosphate + Diphosphate (R03531, EC 3.6.1.66). Catalysed by XTP/dITP diphosphohydrolase: C1X05_05775, C1X05_15440.
- 2',3'-Cyclic AMP => 3'-AMP. 2',3'-Cyclic AMP + H2O <=> 3'-AMP (R03537, EC 3.1.4.16). Catalysed by 2',3'-cyclic-nucleotide 2'-phosphodiesterase / 3'-nucleotidase / 5'-nucleotidase: C1X05_12840; 2',3'-cyclic-nucleotide 2'-phosphodiesterase: C1X05_09535.
- 3'-AMP => Adenosine. 3'-AMP + H2O <=> Adenosine + Orthophosphate (R01562, EC 3.1.3.6). Catalysed by 2',3'-cyclic-nucleotide 2'-phosphodiesterase / 3'-nucleotidase / 5'-nucleotidase: C1X05_12840.
- 2',3'-Cyclic GMP => Guanosine 3'-phosphate. 2',3'-Cyclic GMP + H2O <=> Guanosine 3'-phosphate (R05135, EC 3.1.4.16). Catalysed by 2',3'-cyclic-nucleotide 2'-phosphodiesterase / 3'-nucleotidase / 5'-nucleotidase: C1X05_12840; 2',3'-cyclic-nucleotide 2'-phosphodiesterase: C1X05_09535.
- Guanosine 3'-phosphate => Guanosine. Guanosine 3'-phosphate + H2O <=> Guanosine + Orthophosphate (R02148, EC 3.1.3.6). Catalysed by 2',3'-cyclic-nucleotide 2'-phosphodiesterase / 3'-nucleotidase / 5'-nucleotidase: C1X05_12840.
- Sulfate => Adenylyl sulfate. ATP + Sulfate <=> Diphosphate + Adenylyl sulfate (R00529, EC 2.7.7.4). Catalysed by sulfate adenylyltransferase: sat (C1X05_13315).

Modules complete in this genome:
- De novo purine biosynthesis, PRPP + glutamine => IMP (M00048)
- Adenine ribonucleotide biosynthesis, IMP => ADP,ATP (M00049)
- Guanine ribonucleotide biosynthesis, IMP => GDP,GTP (M00050)
- Deoxyribonucleotide biosynthesis, ADP/GDP/CDP/UDP => dATP/dGTP/dCTP/dUTP (M00053)
- PRPP biosynthesis, ribose-5P => PRPP (M00005)
